Aminoacyl-tRNA biosynthesis - Anaerococcus sp. AH8042_DFU013_CI05
KEGG pathway anz00970
Organism: Anaerococcus sp. AH8042_DFU013_CI05 (Prokaryotes > Bacteria > other Bacillota > Anaerococcus)
Projected from a reference pathway through KEGG orthologs, so not all of it need apply to this organism.
Only part of this genome's gene assignments is listed here.
Class: Genetic Information Processing > Translation

[Reactions]
- L-Tyrosine => L-Tyrosyl-tRNA(Tyr). ATP + L-Tyrosine + tRNA(Tyr) <=> AMP + Diphosphate + L-Tyrosyl-tRNA(Tyr) (R02918, EC 6.1.1.1). Catalysed by tyrosyl-tRNA synthetase: tyrS (ACKRLN_00500).
- L-Alanine => L-Alanyl-tRNA. ATP + L-Alanine + tRNA(Ala) <=> AMP + Diphosphate + L-Alanyl-tRNA (R03038, EC 6.1.1.7). Catalysed by alanyl-tRNA synthetase: alaS (ACKRLN_03245).
- L-Arginine => L-Arginyl-tRNA(Arg). ATP + L-Arginine + tRNA(Arg) <=> AMP + Diphosphate + L-Arginyl-tRNA(Arg) (R03646, EC 6.1.1.19). Catalysed by arginyl-tRNA synthetase: argS (ACKRLN_05580).
- L-Asparagine => L-Asparaginyl-tRNA(Asn). ATP + L-Asparagine + tRNA(Asn) <=> AMP + Diphosphate + L-Asparaginyl-tRNA(Asn) (R03648, EC 6.1.1.22). Catalysed by asparaginyl-tRNA synthetase: asnS (ACKRLN_04290).
- L-Asparaginyl-tRNA(Asn) => L-Aspartyl-tRNA(Asn). L-Asparaginyl-tRNA(Asn) + L-Glutamate + Orthophosphate + ADP <=> L-Aspartyl-tRNA(Asn) + L-Glutamine + ATP + H2O (R04212, EC 6.3.5.6). Catalysed by aspartyl-tRNA(Asn)/glutamyl-tRNA(Gln) amidotransferase subunit A: gatA (ACKRLN_03460); aspartyl-tRNA(Asn)/glutamyl-tRNA(Gln) amidotransferase subunit B: gatB (ACKRLN_03455); aspartyl-tRNA(Asn)/glutamyl-tRNA(Gln) amidotransferase subunit C: gatC (ACKRLN_03465).
- L-Cysteine => L-Cysteinyl-tRNA(Cys). ATP + L-Cysteine + tRNA(Cys) <=> AMP + Diphosphate + L-Cysteinyl-tRNA(Cys) (R03650, EC 6.1.1.16). Catalysed by cysteinyl-tRNA synthetase: cysS (ACKRLN_07170).
- L-Glutamate => L-Glutamyl-tRNA(Gln). ATP + L-Glutamate + tRNA(Gln) <=> AMP + Diphosphate + L-Glutamyl-tRNA(Gln) (R03651, EC 6.1.1.24). Catalysed by nondiscriminating glutamyl-tRNA synthetase: gltX (ACKRLN_07175).
- Glutaminyl-tRNA => L-Glutamyl-tRNA(Gln). Glutaminyl-tRNA + L-Glutamate + Orthophosphate + ADP <=> L-Glutamyl-tRNA(Gln) + L-Glutamine + ATP + H2O (R03905, EC 6.3.5.7). Catalysed by aspartyl-tRNA(Asn)/glutamyl-tRNA(Gln) amidotransferase subunit A: gatA; aspartyl-tRNA(Asn)/glutamyl-tRNA(Gln) amidotransferase subunit B: gatB; aspartyl-tRNA(Asn)/glutamyl-tRNA(Gln) amidotransferase subunit C: gatC.
- Glycine => Glycyl-tRNA(Gly). ATP + Glycine + tRNA(Gly) <=> AMP + Diphosphate + Glycyl-tRNA(Gly) (R03654, EC 6.1.1.14). Catalysed by glycyl-tRNA synthetase alpha chain: glyQ (ACKRLN_06390); glycyl-tRNA synthetase beta chain: glyS (ACKRLN_06385).
- L-Histidine => L-Histidyl-tRNA(His). ATP + L-Histidine + tRNA(His) <=> AMP + Diphosphate + L-Histidyl-tRNA(His) (R03655, EC 6.1.1.21). Catalysed by histidyl-tRNA synthetase: hisS (ACKRLN_05660).
- L-Isoleucine => L-Isoleucyl-tRNA(Ile). ATP + L-Isoleucine + tRNA(Ile) <=> AMP + Diphosphate + L-Isoleucyl-tRNA(Ile) (R03656, EC 6.1.1.5). Catalysed by isoleucyl-tRNA synthetase: ileS (ACKRLN_00200).
- L-Leucine => L-Leucyl-tRNA. ATP + L-Leucine + tRNA(Leu) <=> AMP + Diphosphate + L-Leucyl-tRNA (R03657, EC 6.1.1.4). Catalysed by leucyl-tRNA synthetase: leuS (ACKRLN_04285).
- L-Lysine => L-Lysyl-tRNA. ATP + L-Lysine + tRNA(Lys) <=> AMP + Diphosphate + L-Lysyl-tRNA (R03658, EC 6.1.1.6). Catalysed by lysyl-tRNA synthetase, class II: lysS (ACKRLN_05220).
- L-Methionine => L-Methionyl-tRNA. ATP + L-Methionine + tRNA(Met) <=> AMP + Diphosphate + L-Methionyl-tRNA (R03659, EC 6.1.1.10). Catalysed by methionyl-tRNA synthetase: metG (ACKRLN_00510).
- L-Methionyl-tRNA + 10-Formyltetrahydrofolate <=> Tetrahydrofolate + N-Formylmethionyl-tRNA (R03940, EC 2.1.2.9). Catalysed by methionyl-tRNA formyltransferase: fmt (ACKRLN_04985).
- L-Phenylalanine => L-Phenylalanyl-tRNA(Phe). ATP + L-Phenylalanine + tRNA(Phe) <=> AMP + Diphosphate + L-Phenylalanyl-tRNA(Phe) (R03660, EC 6.1.1.20). Catalysed by phenylalanyl-tRNA synthetase alpha chain: pheS (ACKRLN_05605); phenylalanyl-tRNA synthetase beta chain: pheT (ACKRLN_05600).
- L-Serine => L-Seryl-tRNA(Ser). ATP + L-Serine + tRNA(Ser) <=> AMP + Diphosphate + L-Seryl-tRNA(Ser) (R03662, EC 6.1.1.11). Catalysed by seryl-tRNA synthetase: serS (ACKRLN_02120).
- L-Threonine => L-Threonyl-tRNA(Thr). ATP + L-Threonine + tRNA(Thr) <=> AMP + Diphosphate + L-Threonyl-tRNA(Thr) (R03663, EC 6.1.1.3). Catalysed by threonyl-tRNA synthetase: thrS (ACKRLN_07365).
- L-Tryptophan => L-Tryptophanyl-tRNA(Trp). ATP + L-Tryptophan + tRNA(Trp) <=> AMP + Diphosphate + L-Tryptophanyl-tRNA(Trp) (R03664, EC 6.1.1.2). Catalysed by tryptophanyl-tRNA synthetase: trpS (ACKRLN_02185).
- L-Aspartate => L-Aspartyl-tRNA(Asp). tRNA(Asp) + L-Aspartate + ATP <=> L-Aspartyl-tRNA(Asp) + Diphosphate + AMP (R05577, EC 6.1.1.12). Catalysed by aspartyl-tRNA synthetase: aspS (ACKRLN_03130).
- L-Glutamate => L-Glutamyl-tRNA(Glu). tRNA(Glu) + L-Glutamate + ATP <=> L-Glutamyl-tRNA(Glu) + Diphosphate + AMP (R05578, EC 6.1.1.24). Catalysed by nondiscriminating glutamyl-tRNA synthetase: gltX.
- L-Serine => L-Seryl-tRNA(Sec). ATP + L-Serine + tRNA(Sec) <=> AMP + Diphosphate + L-Seryl-tRNA(Sec) (R08218, EC 6.1.1.11). Catalysed by seryl-tRNA synthetase: serS.
- L-Seryl-tRNA(Sec) => L-Selenocysteinyl-tRNA(Sec). L-Seryl-tRNA(Sec) + Selenophosphoric acid <=> L-Selenocysteinyl-tRNA(Sec) + Orthophosphate (R08219, EC 2.9.1.1). Catalysed by L-seryl-tRNA(Ser) seleniumtransferase: selA (ACKRLN_08380).

[Other genes on the map]
- ACKRLN_05680: tRNA-Cys [K14222]
- ACKRLN_00075: tRNA-Gln [K14223]
- ACKRLN_00040: tRNA-Glu [K14224]
- ACKRLN_00100: tRNA-Trp [K14235]
- ACKRLN_00060: tRNA-Tyr [K14236]
